Path2Models BMID000000141470: Propanoate metabolism
Organism: Gibberella zeae (strain PH-1 / ATCC MYA-4620 / FGSC 9075 / NRRL 31084)
19 reactions and 19 genes.
The model assigns no subsystems; reactions are grouped by the KEGG pathway of their KEGG reaction, so a group may be only a fragment of its pathway. Arrows are two-way because the pipeline did not curate directions.

- CoA + acetoacetyl-CoA(4-) <-> 2 acetyl-CoA(4-) in the intracellular. Acetyl-CoA:acetyl-CoA C-acetyltransferase (EC 2.3.1.16, 2.3.1.9), encoded by FG05087_1 or FG09321_1.
- CoA + 3-oxopropanoate + NAD(+) <-> NADH(2-) + CO(2) + acetyl-CoA(4-) in the intracellular. 3-Oxopropanoate:NAD+ oxidoreductase (decarboxylating, CoA-acetylating) (EC 1.2.1.-, 1.2.1.18, 1.2.1.27), encoded by FG00490_1 or FG01826_1.
- CO(2) + acetyl-CoA(4-) + NADPH <-> CoA + 3-oxopropanoate + NADP(+) in the intracellular. 3-Oxopropanoate:NADP+ oxidoreductase (decarboxylating, CoA-acetylating) (EC 1.2.1.-, 1.2.1.18), encoded by FG00490_1 or FG01826_1.
- 3-oxopropanoate + L-glutamate <-> beta-alanine zwitterion + 2-oxoglutarate in the intracellular. beta-alanine:2-oxoglutarate aminotransferase (EC 2.6.1.19, 2.6.1.55), encoded by FG05554_1.
- 3-oxopropanoate + L-alanine zwitterion <-> beta-alanine zwitterion + pyruvate in the intracellular. L-Alanine:3-oxopropanoate aminotransferase (EC 2.6.1.18), encoded by FG05554_1.
- H(+) + malonyl-CoA(5-) + NADPH <-> CoA + 3-oxopropanoate + NADP(+) in the intracellular. 3-oxopropanoate:NADP+ oxidoreductase (CoA-malonylating) (EC 1.2.1.-, 1.2.1.18, 1.2.1.75), encoded by FG00490_1 or FG01826_1.
- H(+) + malonyl-CoA(5-) + ADP + phosphate <-> acetyl-CoA(4-) + ATP + bicarbonate in the intracellular. Acetyl-CoA:carbon-dioxide ligase (ADP-forming) (EC 6.4.1.2), encoded by FG06580_1.
- CoA + NAD(+) + (S)-methylmalonate semialdehyde <-> NADH(2-) + CO(2) + propionyl-CoA(4-) in the intracellular. (S)-Methylmalonate semialdehyde:NAD+ oxidoreductase (CoA-propanoylating) (EC 1.2.1.27), encoded by FG00490_1 or FG01826_1.
- H(+) + NADH(2-) + (R)-methylmalonyl-CoA(5-) <-> CoA + NAD(+) + (S)-methylmalonate semialdehyde in the intracellular. 3-Oxopropanoate:NAD+ oxidoreductase (decarboxylating, CoA-acetylating) (EC 1.2.1.18), encoded by FG00490_1 or FG01826_1.
- H(+) + NADH(2-) + 2-oxobutanoate <-> 2-hydroxybutyrate + NAD(+) in the intracellular. 2-Hydroxybutyrate:NAD+ oxidoreductase (EC 1.1.1.27), encoded by FG10444_1.
- H(+) + AMP + propionyl-CoA(4-) <-> CoA + propanoyl-AMP(1-) in the intracellular. Propionyladenylate:CoA propionyltransferase (EC 6.2.1.1, 6.2.1.17), encoded by FG10126_1 or FG00330_1 or FG01743_1.
- H(+) + ATP + propionate <-> diphosphate(3-) + propanoyl-AMP(1-) in the intracellular. ATP:propanoate adenylyltransferase (EC 2.8.3.1, 6.2.1.1, 6.2.1.17), encoded by FG10126_1 or FG00330_1 or FG01743_1.
- Electron-transferring flavoprotein + propionyl-CoA(4-) <-> a reduced electron-transfer flavoprotein + acryloyl-CoA(4-) in the intracellular. Propanoyl-CoA:(acceptor) 2,3-oxidoreductase (EC 1.3.8.7, 1.3.99.3), encoded by FG05140_1 or FG10950_1.
- H(+) + CoA + 3-hydroxypropanoate <-> 3-hydroxypropanoyl-CoA(4-) + H2O in the intracellular. R03158 (EC 3.1.2.4), encoded by FG07019_1.
- (2R,3S)-2-methylcitrate <-> (Z)-but-2-ene-1,2,3-tricarboxylate + H2O in the intracellular. 2-Hydroxybutane-1,2,3-tricarboxylate hydro-lyase (EC 4.2.1.79), encoded by FG08851_1.
- ATP + propionate <-> propanoyl phosphate + ADP in the intracellular. ATP:propanoate phosphotransferase (EC 2.7.2.1, 2.7.2.15), encoded by FG01297_1.
- NH4(+) + 2-oxobutanoate <-> 1-aminocyclopropanecarboxylic acid zwitterion + H2O in the intracellular. 1-aminocyclopropane-1-carboxylate aminohydrolase (isomerizing) (EC 3.5.99.7), encoded by FG05033_1.
- ADP + phosphate + succinyl-CoA(5-) <-> CoA + succinate(2-) + ATP in the intracellular. Succinate:CoA ligase (ADP-forming) (EC 6.2.1.4, 6.2.1.5), encoded by FG02030_1 or FG07898_1 or FG10885_1.
- H(+) + CoA + succinate(2-) + GTP <-> GDP(2-) + phosphate + succinyl-CoA(5-) in the intracellular. Succinate:CoA ligase (GDP-forming) (EC 6.2.1.4), encoded by FG02030_1 or FG07898_1 or FG10885_1.